AGORA2 Bifidobacterium breve ACS 071 V Sch8b: Sulfur metabolism
Organism: Bifidobacterium breve ACS 071 V Sch8b
5 reactions and 13 genes.

reaction | equation | compartment | EC | gene rule | PMID
ACOASL: S-Alkyl-L-cysteine S-oxide alkyl-sulfenate-lyase | S-Alkyl-L-cysteine S-oxide <-> 2-aminoacrylic acid + Alkyl sulfenate | cytosol | - | WP_003828706.1 or HMPREF9228_RS05080 | -
H2O2OR: thiol-containing-reductant:hydroperoxide oxidoreductase | 2 Aryl thiol + Hydroperoxide <-> Water + alcohol + Oxidized thiol-containing reductant (R-S-S-R) | cytosol | - | WP_041473278.1 or WP_003829986.1 or WP_014483221.1 | -
MPTGPH: S-Methyl-3-phospho-1-thio-D-glycerate phosphohydrolase | Water + S-Methyl-3-phospho-1-thio-D-glycerate <-> proton + S-Methyl-1-thio-D-glycerate + hydrogenphosphate | cytosol | - | HMPREF9228_RS03970 or HMPREF9228_RS07075 | -
TRDRr: Thioredoxin reductase (EC 1.8.1.9) | proton + Nicotinamide adenine dinucleotide phosphate - reduced + Oxidized thioredoxin <-> Nicotinamide adenine dinucleotide phosphate + Reduced thioredoxin | cytosol | 1.8.1.9 | WP_014484446.1 or WP_014483222.1 or HMPREF9228_RS09735 | -
TSULST: Thiosulfate thiol sulfurtransferase | 2 Reduced glutathione + thiosulfate(2-) <-> Oxidized glutathione + Hydrogen sulfide + Sulfite | cytosol | - | HMPREF9228_RS03165 or WP_014483622.1 or WP_014483797.1 | -